# Aminobenzoate degradation - Providencia manganoxydans
KEGG pathway pmag00627
Organism: Providencia manganoxydans (Prokaryotes > Bacteria > Enterobacteria > Providencia)
Genes are placed on KEGG's reference pathway by orthology. The organism may not use every step.
Only part of this genome's gene assignments is listed here.
Class: Metabolism > Xenobiotics biodegradation and metabolism

[Reactions]
Crotonoyl-CoA => (S)-3-Hydroxybutanoyl-CoA. (S)-3-Hydroxybutanoyl-CoA <=> Crotonoyl-CoA + H2O (R03026, EC 4.2.1.17). Catalysed by enoyl-CoA hydratase: JI723_01390.
Benzamide => Benzoate. Benzamide + H2O <=> Benzoate + Ammonia (R05590, EC 3.5.1.4). Catalysed by amidase: JI723_13295.
